L-proline degradation into L-glutamate in Mucilaginibacter limnophilus

Class: Amino-acid degradation. Proteins placed by automatic annotation (unreviewed entries).

Sub-pathway: L-glutamate from L-proline
Step 2 of 2: L-glutamate gamma-semialdehyde dehydrogenase (EC 1.2.1.88). Genes: pruA (EOD41_08270, A0A437MWB1)
  L-glutamate 5-semialdehyde + NAD(+) + H2O = L-glutamate + NADH + 2 H(+) [RHEA:30235]
